Gluconeogenesis in Agrobacterium fabrum str. C58

Class: Carbohydrate biosynthesis. Proteins placed by automatic annotation (unreviewed entries).

Member: pyruvate carboxylase (EC 6.4.1.1). Genes: pycA (Atu2726, A9CHG1)
  hydrogencarbonate + pyruvate + ATP = oxaloacetate + ADP + phosphate + H(+) [RHEA:20844]
